Acetyl-CoA biosynthesis in Nocardiopsis metallicus

Class: Metabolic intermediate biosynthesis. Proteins placed by automatic annotation (unreviewed entries).

Sub-pathway: acetyl-CoA from acetate
Step 1 of 2: acetate kinase (EC 2.7.2.1). Genes: ackA (HNR07_001344, A0A840WES5)
  acetate + ATP = acetyl phosphate + ADP [RHEA:11352]
